Regulon: glysoja_004187 targets
Species: Glycine soja
Database: PlantRegMap
Method: promoter motif matches that lie in conserved elements or pass the FunTFBS conservation filter

Targets with a functional binding site (FunTFBS) (142):
glysoja_031255, glysoja_007822, glysoja_041297, glysoja_019994, glysoja_036762, glysoja_035535, glysoja_002949, glysoja_042988, glysoja_028491, glysoja_040821, glysoja_007338, glysoja_034980, glysoja_002056, glysoja_025354, glysoja_008046, glysoja_032884, glysoja_033083, glysoja_019570, glysoja_002145, glysoja_030130, glysoja_005405, glysoja_016893, glysoja_019253, glysoja_047188, glysoja_049083,
glysoja_011594, glysoja_019168, glysoja_025403, glysoja_038375, glysoja_009665, glysoja_040302, glysoja_015653, glysoja_033084, glysoja_026802, glysoja_018748, glysoja_022689, glysoja_038667, glysoja_016206, glysoja_040043, glysoja_044407, glysoja_045030, glysoja_045211, glysoja_016241, glysoja_047062, glysoja_017523, glysoja_047740, glysoja_010940, glysoja_001593, glysoja_043425, glysoja_044744,
glysoja_026037, glysoja_044116, glysoja_047074, glysoja_032377, glysoja_017887, glysoja_021497, glysoja_004293, glysoja_009736, glysoja_013915, glysoja_003950, glysoja_041993, glysoja_029131, glysoja_047831, glysoja_039074, glysoja_010864, glysoja_020181, glysoja_004043, glysoja_040612, glysoja_012540, glysoja_038109, glysoja_035748, glysoja_017224, glysoja_023692, glysoja_004125, glysoja_024644,
glysoja_008928, glysoja_034983, glysoja_007906, glysoja_042325, glysoja_008837, glysoja_025980, glysoja_018324, glysoja_043837, glysoja_049350, glysoja_005437, glysoja_022039, glysoja_005995, glysoja_002055, glysoja_031961, glysoja_022420, glysoja_002619, glysoja_047097, glysoja_018030, glysoja_031074, glysoja_047553, glysoja_010622, glysoja_017308, glysoja_026458, glysoja_006073, glysoja_040992,
glysoja_044425, glysoja_002759, glysoja_035519, glysoja_046212, glysoja_046935, glysoja_007868, glysoja_016781, glysoja_015412, glysoja_023439, glysoja_006117, glysoja_024719, glysoja_045643, glysoja_020401, glysoja_038172, glysoja_012106, glysoja_007462, glysoja_002229, glysoja_017062, glysoja_034952, glysoja_005377, glysoja_018237, glysoja_034821, glysoja_039773, glysoja_036886, glysoja_044845,
glysoja_038044, glysoja_031652, glysoja_013603, glysoja_013718, glysoja_023750, glysoja_024172, glysoja_027415, glysoja_030860, glysoja_000179, glysoja_030598, glysoja_003470, glysoja_031267, glysoja_022065, glysoja_013767, glysoja_033472, glysoja_023270, glysoja_042308

Targets with a motif in a conserved element (1144):
glysoja_000018, glysoja_000136, glysoja_000245, glysoja_000285, glysoja_000371, glysoja_000416, glysoja_000446, glysoja_000468, glysoja_000471, glysoja_000497, glysoja_000552, glysoja_000567, glysoja_000693, glysoja_000842, glysoja_000857, glysoja_000880, glysoja_000887, glysoja_000906, glysoja_001116, glysoja_001202, glysoja_001224, glysoja_001264, glysoja_001318, glysoja_001370, glysoja_001375,
glysoja_001450, glysoja_001461, glysoja_001500, glysoja_001517, glysoja_001524, glysoja_001533, glysoja_001586, glysoja_001607, glysoja_001675, glysoja_001715, glysoja_001752, glysoja_001771, glysoja_001955, glysoja_002006, glysoja_002071, glysoja_002164, glysoja_002198, glysoja_002200, glysoja_002271, glysoja_002298, glysoja_002355, glysoja_002470, glysoja_002485, glysoja_002522, glysoja_002532,
glysoja_002616, glysoja_002628, glysoja_002629, glysoja_002643, glysoja_002644, glysoja_002653, glysoja_002666, glysoja_002725, glysoja_002742, glysoja_002757, glysoja_002797, glysoja_002804, glysoja_002814, glysoja_002869, glysoja_002904, glysoja_002983, glysoja_002987, glysoja_003025, glysoja_003045, glysoja_003058, glysoja_003092, glysoja_003171, glysoja_003259, glysoja_003322, glysoja_003327,
glysoja_003344, glysoja_003348, glysoja_003371, glysoja_003389, glysoja_003390, glysoja_003392, glysoja_003460, glysoja_003482, glysoja_003485, glysoja_003554, glysoja_003632, glysoja_003634, glysoja_003657, glysoja_003732, glysoja_003772, glysoja_003799, glysoja_003813, glysoja_003817, glysoja_003826, glysoja_003845, glysoja_003867, glysoja_003935, glysoja_003973, glysoja_004002, glysoja_004148,
glysoja_004227, glysoja_004233, glysoja_004302, glysoja_004346, glysoja_004365, glysoja_004486, glysoja_004530, glysoja_004551, glysoja_004562, glysoja_004597, glysoja_004602, glysoja_004609, glysoja_004623, glysoja_004708, glysoja_004718, glysoja_004737, glysoja_004768, glysoja_004821, glysoja_004877, glysoja_004901, glysoja_004907, glysoja_004995, glysoja_005111, glysoja_005135, glysoja_005165,
glysoja_005197, glysoja_005264, glysoja_005311, glysoja_005388, glysoja_005420, glysoja_005523, glysoja_005542, glysoja_005570, glysoja_005574, glysoja_005623, glysoja_005685, glysoja_005686, glysoja_005706, glysoja_005750, glysoja_005802, glysoja_005845, glysoja_005846, glysoja_005862, glysoja_005899, glysoja_005945, glysoja_005946, glysoja_006058, glysoja_006092, glysoja_006147, glysoja_006193,
glysoja_006453, glysoja_006536, glysoja_006553, glysoja_006618, glysoja_006636, glysoja_006643, glysoja_006811, glysoja_006812, glysoja_006886, glysoja_006898, glysoja_006913, glysoja_006915, glysoja_007070, glysoja_007078, glysoja_007391, glysoja_007438, glysoja_007448, glysoja_007524, glysoja_007580, glysoja_007593, glysoja_007611, glysoja_007639, glysoja_007640, glysoja_007707, glysoja_007738,
glysoja_007740, glysoja_007760, glysoja_007767, glysoja_007819, glysoja_007837, glysoja_007880, glysoja_007901, glysoja_007951, glysoja_008013, glysoja_008022, glysoja_008028, glysoja_008029, glysoja_008039, glysoja_008044, glysoja_008159, glysoja_008188, glysoja_008220, glysoja_008256, glysoja_008425, glysoja_008428, glysoja_008492, glysoja_008538, glysoja_008573, glysoja_008631, glysoja_008709,
glysoja_008710, glysoja_008715, glysoja_008749, glysoja_008753, glysoja_008761, glysoja_008782, glysoja_008806, glysoja_008863, glysoja_008866, glysoja_008879, glysoja_008886, glysoja_008957, glysoja_008997, glysoja_009057, glysoja_009153, glysoja_009158, glysoja_009178, glysoja_009229, glysoja_009243, glysoja_009245, glysoja_009293, glysoja_009322, glysoja_009354, glysoja_009363, glysoja_009383,
glysoja_009394, glysoja_009446, glysoja_009530, glysoja_009550, glysoja_009557, glysoja_009583, glysoja_009631, glysoja_009710, glysoja_009740, glysoja_009766, glysoja_009785, glysoja_009829, glysoja_009881, glysoja_009896, glysoja_009992, glysoja_010017, glysoja_010035, glysoja_010043, glysoja_010119, glysoja_010134, glysoja_010173, glysoja_010198, glysoja_010205, glysoja_010207, glysoja_010329,
glysoja_010350, glysoja_010351, glysoja_010525, glysoja_010550, glysoja_010570, glysoja_010571, glysoja_010602, glysoja_010686, glysoja_010870, glysoja_010926, glysoja_010936, glysoja_011034, glysoja_011070, glysoja_011173, glysoja_011187, glysoja_011260, glysoja_011342, glysoja_011391, glysoja_011479, glysoja_011512, glysoja_011540, glysoja_011620, glysoja_011623, glysoja_011672, glysoja_011810,
glysoja_011828, glysoja_011871, glysoja_011897, glysoja_011979, glysoja_012001, glysoja_012037, glysoja_012086, glysoja_012211, glysoja_012212, glysoja_012256, glysoja_012272, glysoja_012291, glysoja_012362, glysoja_012416, glysoja_012425, glysoja_012489, glysoja_012494, glysoja_012509, glysoja_012522, glysoja_012523, glysoja_012533, glysoja_012588, glysoja_012654, glysoja_012663, glysoja_012690,
glysoja_012816, glysoja_012910, glysoja_012973, glysoja_013024, glysoja_013056, glysoja_013062, glysoja_013131, glysoja_013141, glysoja_013170, glysoja_013192, glysoja_013195, glysoja_013443, glysoja_013446, glysoja_013449, glysoja_013477, glysoja_013490, glysoja_013592, glysoja_013656, glysoja_013690, glysoja_013819, glysoja_013822, glysoja_013830, glysoja_013833, glysoja_013857, glysoja_013865,
glysoja_013906, glysoja_013917, glysoja_013987, glysoja_014008, glysoja_014045, glysoja_014049, glysoja_014058, glysoja_014108, glysoja_014141, glysoja_014154, glysoja_014289, glysoja_014304, glysoja_014324, glysoja_014357, glysoja_014375, glysoja_014401, glysoja_014456, glysoja_014468, glysoja_014514, glysoja_014547, glysoja_014548, glysoja_014568, glysoja_014667, glysoja_014699, glysoja_014703,
glysoja_014714, glysoja_014759, glysoja_014816, glysoja_014869, glysoja_014875, glysoja_014928, glysoja_014938, glysoja_015031, glysoja_015078, glysoja_015186, glysoja_015203, glysoja_015207, glysoja_015253, glysoja_015260, glysoja_015263, glysoja_015298, glysoja_015301, glysoja_015311, glysoja_015335, glysoja_015394, glysoja_015452, glysoja_015456, glysoja_015518, glysoja_015525, glysoja_015526,
glysoja_015623, glysoja_015670, glysoja_015780, glysoja_015783, glysoja_015785, glysoja_015797, glysoja_015814, glysoja_015831, glysoja_015929, glysoja_015933, glysoja_015994, glysoja_016016, glysoja_016020, glysoja_016046, glysoja_016053, glysoja_016091, glysoja_016113, glysoja_016143, glysoja_016188, glysoja_016202, glysoja_016261, glysoja_016267, glysoja_016270, glysoja_016298, glysoja_016309,
glysoja_016319, glysoja_016330, glysoja_016351, glysoja_016497, glysoja_016504, glysoja_016687, glysoja_016739, glysoja_016740, glysoja_016868, glysoja_016879, glysoja_016971, glysoja_016977, glysoja_016987, glysoja_017042, glysoja_017064, glysoja_017066, glysoja_017070, glysoja_017085, glysoja_017145, glysoja_017160, glysoja_017170, glysoja_017237, glysoja_017243, glysoja_017270, glysoja_017275,
glysoja_017333, glysoja_017422, glysoja_017423, glysoja_017460, glysoja_017494, glysoja_017515, glysoja_017518, glysoja_017521, glysoja_017525, glysoja_017527, glysoja_017554, glysoja_017572, glysoja_017573, glysoja_017603, glysoja_017673, glysoja_017677, glysoja_017689, glysoja_017690, glysoja_017720, glysoja_017779, glysoja_017788, glysoja_017799, glysoja_017842, glysoja_017965, glysoja_018020,
glysoja_018024, glysoja_018056, glysoja_018067, glysoja_018121, glysoja_018132, glysoja_018190, glysoja_018270, glysoja_018291, glysoja_018294, glysoja_018358, glysoja_018409, glysoja_018410, glysoja_018431, glysoja_018439, glysoja_018456, glysoja_018572, glysoja_018800, glysoja_018850, glysoja_018857, glysoja_019011, glysoja_019173, glysoja_019195, glysoja_019262, glysoja_019273, glysoja_019276,
glysoja_019281, glysoja_019305, glysoja_019348, glysoja_019456, glysoja_019469, glysoja_019512, glysoja_019564, glysoja_019565, glysoja_019582, glysoja_019587, glysoja_019595, glysoja_019605, glysoja_019681, glysoja_019700, glysoja_019759, glysoja_019791, glysoja_019795, glysoja_019908, glysoja_019950, glysoja_019997, glysoja_020046, glysoja_020068, glysoja_020069, glysoja_020079, glysoja_020083,
glysoja_020116, glysoja_020187, glysoja_020196, glysoja_020215, glysoja_020308, glysoja_020364, glysoja_020368, glysoja_020402, glysoja_020415, glysoja_020417, glysoja_020459, glysoja_020491, glysoja_020521, glysoja_020530, glysoja_020551, glysoja_020646, glysoja_020656, glysoja_020703, glysoja_020900, glysoja_020934, glysoja_020988, glysoja_021032, glysoja_021074, glysoja_021120, glysoja_021130,
glysoja_021150, glysoja_021187, glysoja_021204, glysoja_021220, glysoja_021246, glysoja_021274, glysoja_021287, glysoja_021292, glysoja_021347, glysoja_021400, glysoja_021410, glysoja_021442, glysoja_021470, glysoja_021475, glysoja_021557, glysoja_021627, glysoja_021660, glysoja_021756, glysoja_021776, glysoja_021778, glysoja_021808, glysoja_021845, glysoja_021858, glysoja_021862, glysoja_021880,
glysoja_021886, glysoja_021922, glysoja_021992, glysoja_022058, glysoja_022084, glysoja_022226, glysoja_022236, glysoja_022291, glysoja_022360, glysoja_022397, glysoja_022419, glysoja_022427, glysoja_022443, glysoja_022471, glysoja_022529, glysoja_022552, glysoja_022580, glysoja_022620, glysoja_022662, glysoja_022781, glysoja_022786, glysoja_022817, glysoja_022849, glysoja_022891, glysoja_022916,
glysoja_022942, glysoja_022948, glysoja_022959, glysoja_022960, glysoja_023017, glysoja_023049, glysoja_023052, glysoja_023093, glysoja_023190, glysoja_023203, glysoja_023274, glysoja_023429, glysoja_023457, glysoja_023462, glysoja_023476, glysoja_023629, glysoja_023778, glysoja_023840, glysoja_023852, glysoja_023937, glysoja_023944, glysoja_023974, glysoja_024058, glysoja_024077, glysoja_024086,
glysoja_024089, glysoja_024181, glysoja_024202, glysoja_024217, glysoja_024241, glysoja_024250, glysoja_024278, glysoja_024282, glysoja_024294, glysoja_024297, glysoja_024337, glysoja_024365, glysoja_024381, glysoja_024420, glysoja_024421, glysoja_024433, glysoja_024463, glysoja_024518, glysoja_024521, glysoja_024710, glysoja_024742, glysoja_024767, glysoja_024945, glysoja_024984, glysoja_025032,
glysoja_025041, glysoja_025044, glysoja_025053, glysoja_025056, glysoja_025094, glysoja_025152, glysoja_025192, glysoja_025297, glysoja_025316, glysoja_025351, glysoja_025378, glysoja_025463, glysoja_025540, glysoja_025588, glysoja_025662, glysoja_025663, glysoja_025739, glysoja_025763, glysoja_025818, glysoja_025823, glysoja_025825, glysoja_025863, glysoja_026004, glysoja_026020, glysoja_026048,
glysoja_026082, glysoja_026134, glysoja_026159, glysoja_026240, glysoja_026254, glysoja_026305, glysoja_026308, glysoja_026311, glysoja_026328, glysoja_026332, glysoja_026364, glysoja_026404, glysoja_026511, glysoja_026568, glysoja_026712, glysoja_026746, glysoja_026767, glysoja_026836, glysoja_026865, glysoja_026882, glysoja_026906, glysoja_027002, glysoja_027032, glysoja_027038, glysoja_027042,
glysoja_027116, glysoja_027118, glysoja_027126, glysoja_027134, glysoja_027316, glysoja_027331, glysoja_027344, glysoja_027357, glysoja_027374, glysoja_027443, glysoja_027498, glysoja_027533, glysoja_027577, glysoja_027637, glysoja_027708, glysoja_027751, glysoja_027765, glysoja_027796, glysoja_027850, glysoja_027917, glysoja_027945, glysoja_027969, glysoja_027983, glysoja_028019, glysoja_028031,
glysoja_028094, glysoja_028220, glysoja_028225, glysoja_028275, glysoja_028302, glysoja_028439, glysoja_028441, glysoja_028460, glysoja_028461, glysoja_028463, glysoja_028464, glysoja_028470, glysoja_028480, glysoja_028523, glysoja_028571, glysoja_028610, glysoja_028612, glysoja_028638, glysoja_028657, glysoja_028677, glysoja_028686, glysoja_028711, glysoja_028721, glysoja_028759, glysoja_028876,
glysoja_028890, glysoja_028915, glysoja_028922, glysoja_028955, glysoja_028968, glysoja_029004, glysoja_029018, glysoja_029025, glysoja_029073, glysoja_029084, glysoja_029121, glysoja_029207, glysoja_029238, glysoja_029308, glysoja_029312, glysoja_029331, glysoja_029340, glysoja_029353, glysoja_029395, glysoja_029400, glysoja_029448, glysoja_029464, glysoja_029477, glysoja_029516, glysoja_029556,
glysoja_029604, glysoja_029708, glysoja_029782, glysoja_029789, glysoja_029899, glysoja_029984, glysoja_030003, glysoja_030021, glysoja_030087, glysoja_030107, glysoja_030185, glysoja_030190, glysoja_030195, glysoja_030217, glysoja_030259, glysoja_030269, glysoja_030321, glysoja_030322, glysoja_030332, glysoja_030420, glysoja_030519, glysoja_030531, glysoja_030593, glysoja_030718, glysoja_030814,
glysoja_030844, glysoja_030848, glysoja_030880, glysoja_030882, glysoja_030893, glysoja_030932, glysoja_030955, glysoja_031007, glysoja_031064, glysoja_031081, glysoja_031143, glysoja_031172, glysoja_031225, glysoja_031279, glysoja_031389, glysoja_031398, glysoja_031452, glysoja_031476, glysoja_031532, glysoja_031591, glysoja_031648, glysoja_031658, glysoja_031744, glysoja_031847, glysoja_031853,
glysoja_031855, glysoja_031876, glysoja_031883, glysoja_031895, glysoja_031924, glysoja_031986, glysoja_031995, glysoja_032058, glysoja_032243, glysoja_032275, glysoja_032321, glysoja_032331, glysoja_032410, glysoja_032473, glysoja_032526, glysoja_032532, glysoja_032640, glysoja_032708, glysoja_032709, glysoja_032798, glysoja_032848, glysoja_032905, glysoja_032949, glysoja_032988, glysoja_033159,
glysoja_033310, glysoja_033326, glysoja_033364, glysoja_033400, glysoja_033414, glysoja_033468, glysoja_033470, glysoja_033536, glysoja_033565, glysoja_033589, glysoja_033596, glysoja_033604, glysoja_033610, glysoja_033755, glysoja_033770, glysoja_033833, glysoja_033837, glysoja_033839, glysoja_033850, glysoja_033854, glysoja_033890, glysoja_033933, glysoja_033941, glysoja_034016, glysoja_034033,
glysoja_034048, glysoja_034134, glysoja_034183, glysoja_034195, glysoja_034208, glysoja_034236, glysoja_034253, glysoja_034265, glysoja_034330, glysoja_034338, glysoja_034366, glysoja_034371, glysoja_034419, glysoja_034464, glysoja_034474, glysoja_034508, glysoja_034656, glysoja_034665, glysoja_034735, glysoja_034773, glysoja_034774, glysoja_034789, glysoja_034805, glysoja_034855, glysoja_034956,
glysoja_035074, glysoja_035124, glysoja_035126, glysoja_035174, glysoja_035196, glysoja_035209, glysoja_035240, glysoja_035309, glysoja_035328, glysoja_035396, glysoja_035414, glysoja_035466, glysoja_035528, glysoja_035686, glysoja_035701, glysoja_035739, glysoja_035765, glysoja_035815, glysoja_035827, glysoja_035929, glysoja_035993, glysoja_036035, glysoja_036091, glysoja_036105, glysoja_036132,
glysoja_036166, glysoja_036223, glysoja_036242, glysoja_036255, glysoja_036322, glysoja_036366, glysoja_036395, glysoja_036418, glysoja_036467, glysoja_036574, glysoja_036590, glysoja_036636, glysoja_036637, glysoja_036656, glysoja_036668, glysoja_036749, glysoja_036842, glysoja_036857, glysoja_036873, glysoja_036883, glysoja_036942, glysoja_036956, glysoja_036976, glysoja_036977, glysoja_037017,
glysoja_037070, glysoja_037073, glysoja_037081, glysoja_037150, glysoja_037243, glysoja_037244, glysoja_037281, glysoja_037307, glysoja_037356, glysoja_037397, glysoja_037433, glysoja_037458, glysoja_037467, glysoja_037506, glysoja_037545, glysoja_037590, glysoja_037594, glysoja_037817, glysoja_037823, glysoja_038059, glysoja_038071, glysoja_038146, glysoja_038163, glysoja_038179, glysoja_038214,
glysoja_038405, glysoja_038412, glysoja_038600, glysoja_038642, glysoja_038735, glysoja_038751, glysoja_038759, glysoja_038797, glysoja_038900, glysoja_039012, glysoja_039025, glysoja_039031, glysoja_039145, glysoja_039156, glysoja_039223, glysoja_039233, glysoja_039256, glysoja_039271, glysoja_039296, glysoja_039391, glysoja_039420, glysoja_039470, glysoja_039477, glysoja_039499, glysoja_039572,
glysoja_039607, glysoja_039683, glysoja_039750, glysoja_039819, glysoja_039830, glysoja_039852, glysoja_039915, glysoja_039921, glysoja_040039, glysoja_040101, glysoja_040120, glysoja_040149, glysoja_040202, glysoja_040238, glysoja_040261, glysoja_040275, glysoja_040299, glysoja_040303, glysoja_040447, glysoja_040474, glysoja_040521, glysoja_040661, glysoja_040739, glysoja_040844, glysoja_040927,
glysoja_040941, glysoja_041027, glysoja_041113, glysoja_041176, glysoja_041411, glysoja_041656, glysoja_041659, glysoja_041685, glysoja_041696, glysoja_041699, glysoja_041701, glysoja_041735, glysoja_041771, glysoja_041808, glysoja_041824, glysoja_041935, glysoja_041936, glysoja_041968, glysoja_041988, glysoja_042030, glysoja_042044, glysoja_042132, glysoja_042249, glysoja_042322, glysoja_042454,
glysoja_042474, glysoja_042536, glysoja_042874, glysoja_042889, glysoja_042958, glysoja_042961, glysoja_043152, glysoja_043196, glysoja_043262, glysoja_043459, glysoja_043469, glysoja_043580, glysoja_043606, glysoja_043619, glysoja_043678, glysoja_043723, glysoja_043763, glysoja_043797, glysoja_043798, glysoja_043808, glysoja_043897, glysoja_044008, glysoja_044035, glysoja_044199, glysoja_044201,
glysoja_044227, glysoja_044313, glysoja_044357, glysoja_044388, glysoja_044473, glysoja_044523, glysoja_044546, glysoja_044550, glysoja_044603, glysoja_044623, glysoja_044669, glysoja_044704, glysoja_044742, glysoja_044743, glysoja_044825, glysoja_044853, glysoja_044859, glysoja_044921, glysoja_044967, glysoja_045047, glysoja_045107, glysoja_045263, glysoja_045268, glysoja_045312, glysoja_045336,
glysoja_045395, glysoja_045447, glysoja_045493, glysoja_045498, glysoja_045550, glysoja_045601, glysoja_045645, glysoja_045687, glysoja_045695, glysoja_045717, glysoja_045744, glysoja_045805, glysoja_045893, glysoja_045908, glysoja_045929, glysoja_045957, glysoja_046005, glysoja_046095, glysoja_046147, glysoja_046177, glysoja_046258, glysoja_046296, glysoja_046300, glysoja_046394, glysoja_046456,
glysoja_046537, glysoja_046546, glysoja_046687, glysoja_046728, glysoja_046776, glysoja_046826, glysoja_046847, glysoja_047105, glysoja_047135, glysoja_047257, glysoja_047258, glysoja_047276, glysoja_047323, glysoja_047329, glysoja_047476, glysoja_047604, glysoja_047628, glysoja_047690, glysoja_048065, glysoja_048095, glysoja_048101, glysoja_048142, glysoja_048365, glysoja_048458, glysoja_048481,
glysoja_048491, glysoja_048789, glysoja_048870, glysoja_048900, glysoja_048917, glysoja_048960, glysoja_049242, glysoja_049288, glysoja_049324, glysoja_049338, glysoja_049534, glysoja_049574, glysoja_049592, glysoja_049682, glysoja_049806, glysoja_049841, glysoja_049942, glysoja_050012, glysoja_050142
